Organism: Gordonia insulae. Proteins placed by automatic annotation (unreviewed entries).

Member: thymidylate synthase (EC 2.1.1.45). Genes: thyA (D7316_00698, A0A3G8JGR9)
  dUMP + (6R)-5,10-methylene-5,6,7,8-tetrahydrofolate = 7,8-dihydrofolate + dTMP [RHEA:12104]
Member: thymidylate synthase (FAD) (EC 2.1.1.148). Genes: thyX (D7316_00708, A0A3G8JGT2)
  dUMP + (6R)-5,10-methylene-5,6,7,8-tetrahydrofolate + NADPH + H(+) = dTMP + (6S)-5,6,7,8-tetrahydrofolate + NADP(+) [RHEA:29043]

Pathway: dTTP biosynthesis (pyrimidine metabolism) in Gordonia insulae.
